# Chlorocyclohexane and chlorobenzene degradation - Streptomyces fungicidicus
KEGG pathway sfug00361
Organism: Streptomyces fungicidicus (Prokaryotes > Bacteria > Actinomycetota > Streptomyces)
Genes are placed on KEGG's reference pathway by orthology. The organism may not use every step.
Class: Metabolism > Xenobiotics biodegradation and metabolism

## Reactions
  2,5-Dichloro-carboxymethylenebut-2-en-4-olide => 2,5-Dichloro-4-oxohex-2-enedioate. 2,5-Dichloro-carboxymethylenebut-2-en-4-olide + H2O <=> 2,5-Dichloro-4-oxohex-2-enedioate (R06835, EC 3.1.1.45). Catalysed by carboxymethylenebutenolidase: CNQ36_32345.
  Chloroacetic acid => Glycolate. Chloroacetic acid + H2O <=> Glycolate + Hydrochloric acid (R05287, EC 3.8.1.3). Catalysed by haloacetate dehalogenase: CNQ36_33465.
  cis-2-Chloro-4-carboxymethylenebut-2-en-1,4-olide => 2-Chloromaleylacetate. cis-2-Chloro-4-carboxymethylenebut-2-en-1,4-olide + H2O <=> 2-Chloromaleylacetate (R05511, EC 3.1.1.45). Catalysed by carboxymethylenebutenolidase: CNQ36_32345.
  trans-4-Carboxymethylenebut-2-en-4-olide => 2-Maleylacetate. trans-4-Carboxymethylenebut-2-en-4-olide + H2O <=> 2-Maleylacetate (R06838, EC 3.1.1.45). Catalysed by carboxymethylenebutenolidase: CNQ36_32345.
  cis-4-Carboxymethylenebut-2-en-4-olide => 2-Maleylacetate. cis-4-Carboxymethylenebut-2-en-4-olide + H2O <=> 2-Maleylacetate (R03893, EC 3.1.1.45). Catalysed by carboxymethylenebutenolidase: CNQ36_32345.
  Protoanemonin => cis-Acetylacrylate. Protoanemonin + H2O <=> cis-Acetylacrylate (R05510, EC 3.1.1.45). Catalysed by carboxymethylenebutenolidase: CNQ36_32345.
  2,3,5-Trichlorodienelactone => 2,3,5-Trichloromaleylacetate. 2,3,5-Trichlorodienelactone + H2O <=> 2,3,5-Trichloromaleylacetate (R09136, EC 3.1.1.45). Catalysed by carboxymethylenebutenolidase: CNQ36_32345.

## Compounds on the reference map, across all species
CO2; Succinate; Catechol; Phenol; Glycolate; Hydroquinone; 2-Hydroxymuconate semialdehyde; Benzene; 4-Chlorophenol; 2-Maleylacetate; 4-Chlorocatechol; Pentachlorophenol; 2,4-Dichlorophenol; Benzene-1,2,4-triol; 3,5-Dichlorocatechol; Tetrachlorohydroquinone; 2-Chloro-cis,cis-muconate; 3-Chloro-cis,cis-muconate; 2,4-Dichlorophenoxyacetate; 2,4-Dichloro-cis,cis-muconate; cis-1,2-Dihydrobenzene-1,2-diol; cis-4-Carboxymethylenebut-2-en-4-olide; 2-Chloro-2,5-dihydro-5-oxofuran-2-acetate; cis-2-Chloro-4-carboxymethylenebut-2-en-1,4-olide; trans-2-Chloro-4-carboxymethylenebut-2-en-1,4-olide; 3-Chlorocatechol; 6-Chlorobenzene-1,2,4-triol; 2-Chloromaleylacetate; 1,2,4-Trichlorobenzene; gamma-Pentachlorocyclohexene; 1,3,4,6-Tetrachloro-1,4-cyclohexadiene; 2,4,5-Trichloro-2,5-cyclohexadiene-1-ol; 2,5-Dichloro-2,5-cyclohexadiene-1,4-diol; 2,5-Dichlorohydroquinone; Chlorohydroquinone; 2,5-Dichlorophenol; cis,cis-4-Hydroxymuconic semialdehyde; Chloroacetic acid; beta-1,2,3,4,5,6-Hexachlorocyclohexane; delta-3,4,5,6-Tetrachlorocyclohexene; Chlorobenzene; Lindane; 4-Chlorophenoxyacetate; 5-Chloro-2-hydroxymuconic semialdehyde; Protoanemonin; cis-Acetylacrylate; 1,4-Dichlorobenzene; 3,6-Dichloro-cis-1,2-dihydroxycyclohexa-3,5-diene; 3,6-Dichlorocatechol; 2,5-Dichloro-cis,cis-muconate; 2,6-Dichlorophenol; 2,6-Dichlorohydroquinone; 2,4,6-Trichlorophenol; 2,3,6-Trichlorohydroquinone; 2,4,5-Trichlorophenoxyacetic acid; 2,4,5-Trichlorophenol; 5-Chloro-1,2,4-trihydroxybenzene; 2-Hydroxy-1,4-benzoquinone; 5,6-Dichloro-1,3-cyclohexadiene; 3,4,6-Trichlorocatechol; 3,4,6-Trichloro-cis-1,2-dihydroxycyclohexa-3,5-diene; 2,3,5-Trichloro-cis,cis-muconate; 2,5-Dichloro-carboxymethylenebut-2-en-4-olide; 2,5-Dichloro-4-oxohex-2-enedioate; 2-Chloro-3-oxoadipate; 3-Chloro-cis-1,2-dihydroxycyclohexa-3,5-diene; trans-4-Carboxymethylenebut-2-en-4-olide; 2,4-Dichloroaniline; 4-Chloroaniline; beta-2,3,4,5,6-Pentachlorocyclohexanol; beta-2,3,5,6-Tetrachloro-1,4-cyclohexanediol; 3-Chloro-2-hydroxymuconic semialdehyde; 1,2,3,4-Tetrachlorobenzene; cis-Chlorobenzene dihydrodiol; Tetrachlorocatechol; Tetrachloro-cis,cis-muconate; 2,3,5-Trichlorodienelactone; 2,3,5-Trichloromaleylacetate; 2,4-Dichloro-3-oxoadipate; Chloranil; 2,6-Dichloro-p-benzoquinone; 2,5-Dichloro-p-benzoquinone; 5-Chloro-2-hydroxy-p-benzoquinone

## Related pathways
  Citrate cycle (TCA cycle); Benzoate degradation; Glyoxylate and dicarboxylate metabolism
